A KEGG organism pathway
Organism: Haliotis rubra (blacklip abalone) (Eukaryotes > Animals > other Protostomes > Mollusks)
The steps and any description are KEGG's general ones. This genome's genes are matched to them by orthology.

Interactions and regulation (reference wiring, genes placed by orthology)
124253486 [MIOS] group (124253486 [MIOS], 124272089 [SEH1], 124255509 [WDR24], 124255237 [WDR59], 124258676 [SEC13]) inhibits 124277675 [DEPDC5]/124280284 [NPRL2]/124254562 [NPRL3].
124277675 [DEPDC5]/124280284 [NPRL2]/124254562 [NPRL3] inhibits 124285328 [RRAGA_B].
124285328 [RRAGA_B] binds 124286234 [RRAGC_D].
AMP activates 124260095 [PRKAA].
124260095 [PRKAA] activates the complex of 124262186 [TSC1]/124276719 [TSC2] + 124288173 [TBC1D7] by phosphorylation.
124260095 [PRKAA] inhibits 124279723 [MTOR] by phosphorylation.
The complex of 124262186 [TSC1]/124276719 [TSC2] + 124288173 [TBC1D7] inhibits 124262658 [RHEB].
124262658 [RHEB] activates 124279723 [MTOR].
124279723 [MTOR] binds 124278005 [MLST8], 124277700 [TELO2] and 124263219 [RAPTOR].
124279723 [MTOR] activates 124264353 [CLIP1]/124290987 [CLIP1], 124286265 [LPIN] and 124278032 [RPS6KB] by phosphorylation.
124279723 [MTOR] inhibits 124253530 [ULK2] and 124291683 [EIF4EBP1] by phosphorylation.
124291683 [EIF4EBP1] inhibits 124282561 [EIF4E]/124262213 [EIF4E].
124278032 [RPS6KB] activates 124272491 [EIF4B] and 124263242 [RP-S6e] by phosphorylation.
The complex of 124260778 [STK11]/124261324 [STK11] + 124262677 [STRADA] + 124277315 [CAB39] activates 124260095 [PRKAA] by phosphorylation.
124261969 [SLC38A9] activates 124270430 [LAMTOR1] group (124270430 [LAMTOR1], 124291691 [LAMTOR2], 124261437 [LAMTOR3], 124252822 [LAMTOR5]).
124270430 [LAMTOR1] group activates the complex of 124285328 [RRAGA_B] + 124286234 [RRAGC_D].
The complex of 124285328 [RRAGA_B] + 124286234 [RRAGC_D] activates 124279723 [MTOR].
124253500 [ATPeV1A] group (124253500 [ATPeV1A], 124253502 [ATPeV1A], 124264240 [ATPeV1B], 124267678 [ATPeV1C], 124275757 [ATPeV1D], 124273899 [ATPeV1E], 124282904 [ATPeV1F], 124253290 [ATPeV1G], 124257346 [ATPeV1H]) activates 124270430 [LAMTOR1] group.
124266658 [FNIP1] binds 124284135 [FLCN].
The complex of 124284135 [FLCN] + 124266658 [FNIP1] activates the complex of 124285328 [RRAGA_B] + 124286234 [RRAGC_D].
124256749 [SKP2] inhibits 124285328 [RRAGA_B] by ubiquitination.
124267459 [WNT1] group (124267459 [WNT1], 124283305 [WNT2], 124279703 [WNT4], 124290990 [WNT4], 124288775 [WNT5], 124267460 [WNT6], 124273659 [WNT10], 124292344 [WNT11], 124276563 [WNT16]) activates the complex of 124288511 [FZD1_7] group (124288511 [FZD1_7], 124290626 [FZD4], 124264131 [FZD5_8], 124263325 [FZD9_10]) + 124276099 [LRP5_6]/124261997 [LRP5_6]/124262281 [LRP5_6].
The complex of 124288511 [FZD1_7] group + 124276099 [LRP5_6]/124261997 [LRP5_6]/124262281 [LRP5_6] activates 124271416 [DVL].
124271416 [DVL] inhibits 124261735 [GSK3B].
124261735 [GSK3B] activates the complex of 124262186 [TSC1]/124276719 [TSC2] + 124288173 [TBC1D7] by phosphorylation.
124288511 [FZD1_7] group binds 124276099 [LRP5_6]/124261997 [LRP5_6]/124262281 [LRP5_6].
124253686 [DEPTOR] inhibits 124279723 [MTOR].
124278458 [PTEN] inhibits Phosphatidylinositol-3,4,5-trisphosphate by phosphorylation.
Phosphatidylinositol-3,4,5-trisphosphate activates 124275069 [PDPK1].
124275069 [PDPK1] activates 124286161 [AKT] by phosphorylation.
124286161 [AKT] activates 124286694 [IKBKA].
124286161 [AKT] inhibits 124281860 [AKT1S1] and the complex of 124262186 [TSC1]/124276719 [TSC2] + 124288173 [TBC1D7] by phosphorylation.
124281860 [AKT1S1] inhibits 124263219 [RAPTOR] and 124279723 [MTOR].
124286694 [IKBKA] activates 124279723 [MTOR] by phosphorylation.
124279723 [MTOR] binds 124268004 [RICTOR].
124279723 [MTOR] activates 124263732 [RHOA] group (124263732 [RHOA], 124263743 [RHOA], 124258616 [RHOA], 124258619 [RHOA], 124273166 [RHOA]) and 124279576 [PRKCB] by phosphorylation.
124268004 [RICTOR] binds 124259988 [MAPKAP1] and 124265450 [PRR5].
124256453 [INS]/124271354 [INS]/124282699 [INS] activates 124255463 [INSR].
124255463 [INSR] activates 124261408 [GRB2]/124261451 [GRB2]/124261471 [GRB2] and 124291303 [IRS1].
124261408 [GRB2]/124261451 [GRB2]/124261471 [GRB2] activates 124264458 [SOS].
124264458 [SOS] activates 124262312 [KRAS].
124262312 [KRAS] activates 124270168 [BRAF].
124270168 [BRAF] activates 124256521 [MAP2K1] by phosphorylation.
124256521 [MAP2K1] activates 124259677 [ERK] by phosphorylation.
124259677 [ERK] activates 124279808 [RPS6KA]/124290524 [RPS6KA] by phosphorylation.
124259677 [ERK] inhibits the complex of 124262186 [TSC1]/124276719 [TSC2] + 124288173 [TBC1D7] by phosphorylation.
124279808 [RPS6KA]/124290524 [RPS6KA] inhibits the complex of 124262186 [TSC1]/124276719 [TSC2] + 124288173 [TBC1D7] by phosphorylation.
124291303 [IRS1] activates 124287241 [PIK3CA_B_D] group (124287241 [PIK3CA_B_D], 124267807 [PIK3CA_B_D], 124267808 [PIK3CA_B_D], 124272821 [PIK3R1_2_3], 124272822 [PIK3R1_2_3]) by phosphorylation.
124287241 [PIK3CA_B_D] group activates Phosphatidylinositol-3,4,5-trisphosphate.
124287241 [PIK3CA_B_D] group activates 124279723 [MTOR] by phosphorylation.
124278032 [RPS6KB] inhibits 124291303 [IRS1] by phosphorylation.

Genes
124287023: large neutral amino acids transporter small subunit 2-like [K13780]
124287901: Y+L amino acid transporter 2-like [K13780]
124277570: large neutral amino acids transporter small subunit 1-like [K13780]
124292153: LOW QUALITY PROTEIN: cystine/glutamate transporter-like [K13780]
124261969: LOW QUALITY PROTEIN: sodium-coupled neutral amino acid transporter 9-like [K14995]
124253500: LOW QUALITY PROTEIN: V-type proton ATPase catalytic subunit A-like [K02145; EC 7.1.2.2]
124253502: LOW QUALITY PROTEIN: V-type proton ATPase catalytic subunit A-like [K02145; EC 7.1.2.2]
124264240: V-type proton ATPase subunit B [K02147]
124267678: V-type proton ATPase subunit C-like [K02148]
124275757: V-type proton ATPase subunit D-like [K02149]
124273899: V-type proton ATPase subunit E 1-like [K02150]
124282904: V-type proton ATPase subunit F-like [K02151]
124253290: V-type proton ATPase subunit G-like [K02152]
124257346: V-type proton ATPase subunit H-like isoform X1 [K02144]
124270430: ragulator complex protein LAMTOR1-like [K20397]
124291691: ragulator complex protein LAMTOR2-like [K20398]
124261437: ragulator complex protein LAMTOR3-B-like [K04370]
124252822: ragulator complex protein LAMTOR5-like [K16344]
124284135: LOW QUALITY PROTEIN: folliculin-like [K09594]
124266658: LOW QUALITY PROTEIN: folliculin-interacting protein 2-like [K20400]
124285328: ras-related GTP-binding protein A [K16185]
124286234: ras-related GTP-binding protein C-like isoform X1 [K16186]
124253486: LOW QUALITY PROTEIN: GATOR complex protein MIOS-like [K20407]
124272089: nucleoporin SEH1-like [K14299]
124255509: GATOR complex protein WDR24-like [K20408]
124255237: GATOR complex protein WDR59-like isoform X1 [K20409]
124258676: LOW QUALITY PROTEIN: protein SEC13 homolog [K14004]
124277675: LOW QUALITY PROTEIN: GATOR complex protein Iml1-like [K20404]
124280284: GATOR complex protein NPRL2-like [K20405]
124254562: GATOR complex protein NPRL3-like [K20406]
124256749: S-phase kinase-associated protein 2-like [K03875]
124263219: LOW QUALITY PROTEIN: regulatory-associated protein of mTOR-like [K07204]
124281860: uncharacterized protein LOC124281860 [K16184]
124279723: LOW QUALITY PROTEIN: serine/threonine-protein kinase mTOR-like [K07203; EC 2.7.11.1]
124253686: DEP domain-containing mTOR-interacting protein-like isoform X1 [K20402]
124278005: target of rapamycin complex subunit lst8-like [K08266]
124277700: LOW QUALITY PROTEIN: telomere length regulation protein TEL2 homolog [K11137]
124264353: CAP-Gly domain-containing linker protein 1-like isoform X1 [K10421]
124290987: LOW QUALITY PROTEIN: putative leucine-rich repeat-containing protein DDB_G0290503 [K10421]
124286265: phosphatidate phosphatase LPIN3-like [K15728; EC 3.1.3.4]
124253530: serine/threonine-protein kinase unc-51-like isoform X1 [K08269; EC 2.7.11.1]
124291683: eukaryotic translation initiation factor 4E-binding protein 1-like [K07205]
124282561: LOW QUALITY PROTEIN: eukaryotic translation initiation factor 4E-like [K03259]
124262213: eukaryotic translation initiation factor 4E type 2-like isoform X1 [K03259]
124278032: ribosomal protein S6 kinase beta-1-like [K04688; EC 2.7.11.1]
124272491: eukaryotic translation initiation factor 4B-like isoform X1 [K03258]
124263242: 40S ribosomal protein S6-like [K02991]
124262677: STE20-related kinase adapter protein alpha-like isoform X1 [K08271]
124260778: LOW QUALITY PROTEIN: serine/threonine-protein kinase STK11-like [K07298; EC 2.7.11.1]
124261324: serine/threonine-protein kinase STK11-like [K07298; EC 2.7.11.1]
124277315: calcium-binding protein 39-like [K08272]
124260095: 5'-AMP-activated protein kinase catalytic subunit alpha-2-like [K07198; EC 2.7.11.31]
124262186: hamartin-like [K07206]
124276719: tuberin-like [K07207]
124288173: TBC1 domain family member 7-like [K20396]
124262658: GTP-binding protein Rheb-like [K07208]
124267459: protein Wnt-1-like isoform X1 [K03209]
124283305: protein Wnt-2b-like [K00182]
124279703: protein Wnt-4-like [K00408]
124290990: protein Wnt-4-like [K00408]
124288775: protein Wnt-5a-like [K00444]
124267460: protein Wnt-6-like [K00445]
124273659: protein Wnt-10a-like [K01357]
124292344: protein Wnt-11b-2-like [K01384]
124276563: protein Wnt-16-like [K01558]
124288511: frizzled-2-like [K02432]
124290626: frizzled-4-like [K02354]
124264131: frizzled-5-like [K02375]
124263325: frizzled-9-like [K02842]
124276099: low-density lipoprotein receptor-related protein 6-like [K03068]
124261997: LOW QUALITY PROTEIN: uncharacterized protein LOC124261997 [K03068]
124262281: LOW QUALITY PROTEIN: low-density lipoprotein receptor-related protein 6-like [K03068]
124271416: segment polarity protein dishevelled homolog DVL-3-like isoform X1 [K02353]
124261735: LOW QUALITY PROTEIN: glycogen synthase kinase-3 beta-like [K03083; EC 2.7.11.26]
124268575: uncharacterized protein LOC124268575 isoform X1 [K03156]
124257042: tumor necrosis factor-like isoform X1 [K03156]
124269653: tumor necrosis factor-like isoform X1 [K03156]
124282372: uncharacterized protein LOC124282372 [K03156]
124273561: uncharacterized protein LOC124273561 [K03156]
124275006: tumor necrosis factor-like [K03156]
124256453: con-Ins Im2-like [K04526]
124271354: molluscan insulin-related peptide 1-like isoform X1 [K04526]
124282699: con-Ins Im2-like isoform X1 [K04526]
124255463: putative molluscan insulin-related peptide(s) receptor [K04527; EC 2.7.10.1]
124261408: growth factor receptor-bound protein 2-like [K04364]
124261451: sex muscle abnormal protein 5-like [K04364]
124261471: growth factor receptor-bound protein 2-like [K04364]
124264458: son of sevenless homolog 1-like [K03099]
124262312: GTPase HRas [K07827]
124270168: serine/threonine-protein kinase A-Raf-like [K04365; EC 2.7.11.1]
124256521: LOW QUALITY PROTEIN: dual specificity mitogen-activated protein kinase kinase 1-like [K04368; EC 2.7.12.2]
124259677: LOW QUALITY PROTEIN: mitogen-activated protein kinase 1-like [K04371; EC 2.7.11.24]
124279808: ribosomal protein S6 kinase alpha-1-like [K04373; EC 2.7.11.1]
124290524: putative ribosomal protein S6 kinase alpha-1 [K04373; EC 2.7.11.1]
124291303: LOW QUALITY PROTEIN: uncharacterized protein LOC124291303 [K16172]
124272821: LOW QUALITY PROTEIN: phosphatidylinositol 3-kinase regulatory subunit gamma-like [K02649]
124272822: phosphatidylinositol 3-kinase regulatory subunit gamma-like [K02649]
124287241: LOW QUALITY PROTEIN: phosphatidylinositol 4,5-bisphosphate 3-kinase catalytic subunit delta isoform-like [K00922; EC 2.7.1.153]
124267807: LOW QUALITY PROTEIN: phosphatidylinositol 4,5-bisphosphate 3-kinase catalytic subunit alpha isoform-like [K00922; EC 2.7.1.153]
124267808: LOW QUALITY PROTEIN: phosphatidylinositol 4,5-bisphosphate 3-kinase catalytic subunit alpha isoform-like [K00922; EC 2.7.1.153]
124278458: phosphatidylinositol 3,4,5-trisphosphate 3-phosphatase and dual-specificity protein phosphatase PTEN-like [K01110; EC 3.1.3.16, 3.1.3.48, 3.1.3.67]
124275069: 3-phosphoinositide-dependent protein kinase 1-like isoform X1 [K06276; EC 2.7.11.1]
124286161: RAC-gamma serine/threonine-protein kinase-like isoform X1 [K04456; EC 2.7.11.1]
124286694: LOW QUALITY PROTEIN: inhibitor of nuclear factor kappa-B kinase subunit alpha-like [K04467; EC 2.7.11.10]
124259988: target of rapamycin complex 2 subunit MAPKAP1-like [K20410]
124268004: LOW QUALITY PROTEIN: rapamycin-insensitive companion of mTOR-like [K08267]
124265450: proline-rich protein 5-like isoform X1 [K20411]
124263732: rho-related GTP-binding protein RhoA-B-like [K04513]
124263743: ras-like GTP-binding protein rhoA [K04513]
124258616: ras-like GTP-binding protein RHO [K04513]
124258619: LOW QUALITY PROTEIN: rho-related GTP-binding protein RhoA-C-like [K04513]
124273166: GTP-binding protein rho1-like [K04513]
124279576: LOW QUALITY PROTEIN: calcium-dependent protein kinase C-like [K19662; EC 2.7.11.13]

Name of this pathway: mTOR signaling pathway - Haliotis rubra (blacklip abalone)
KEGG pathway hrj04150
Class: Environmental Information Processing > Signal transduction
